Organism: Glycine max
Source: PlantRegMap
Method: promoter scan with the factor's binding motif, no further support

Genes with the motif in their promoter (653):
Glyma.01G001000, Glyma.01G007200, Glyma.01G013000, Glyma.01G024600, Glyma.01G026900, Glyma.01G029800, Glyma.01G033000, Glyma.01G042300, Glyma.01G052500, Glyma.01G061000, Glyma.01G072600, Glyma.01G073100, Glyma.01G083700, Glyma.01G086200, Glyma.01G096400, Glyma.01G099200, Glyma.01G104000, Glyma.01G114200, Glyma.01G116500, Glyma.01G181600, Glyma.01G199200, Glyma.01G229700, Glyma.01G236800, Glyma.01G237400, Glyma.02G007000,
Glyma.02G013500, Glyma.02G017700, Glyma.02G035600, Glyma.02G035700, Glyma.02G039900, Glyma.02G040600, Glyma.02G041100, Glyma.02G052800, Glyma.02G063100, Glyma.02G067500, Glyma.02G086100, Glyma.02G097000, Glyma.02G104100, Glyma.02G107200, Glyma.02G108800, Glyma.02G110800, Glyma.02G116300, Glyma.02G119800, Glyma.02G123900, Glyma.02G151000, Glyma.02G157900, Glyma.02G160000, Glyma.02G164600, Glyma.02G170600, Glyma.02G171100,
Glyma.02G180600, Glyma.02G189900, Glyma.02G196200, Glyma.02G212500, Glyma.02G214200, Glyma.02G215100, Glyma.02G236900, Glyma.02G237400, Glyma.02G241100, Glyma.02G250100, Glyma.02G256300, Glyma.02G263600, Glyma.02G263700, Glyma.02G263900, Glyma.02G267000, Glyma.02G269100, Glyma.02G272800, Glyma.02G292800, Glyma.03G002500, Glyma.03G010000, Glyma.03G011000, Glyma.03G023300, Glyma.03G023800, Glyma.03G030100, Glyma.03G038400,
Glyma.03G041200, Glyma.03G041400, Glyma.03G042700, Glyma.03G045000, Glyma.03G046900, Glyma.03G063700, Glyma.03G069100, Glyma.03G079600, Glyma.03G081600, Glyma.03G082600, Glyma.03G096100, Glyma.03G103000, Glyma.03G104600, Glyma.03G113800, Glyma.03G121400, Glyma.03G123400, Glyma.03G125800, Glyma.03G132500, Glyma.03G143300, Glyma.03G149000, Glyma.03G150700, Glyma.03G160500, Glyma.03G164600, Glyma.03G166300, Glyma.03G167200,
Glyma.03G186600, Glyma.03G222000, Glyma.03G232600, Glyma.03G232700, Glyma.03G239900, Glyma.03G242800, Glyma.04G013500, Glyma.04G013700, Glyma.04G051100, Glyma.04G054400, Glyma.04G060600, Glyma.04G069000, Glyma.04G095400, Glyma.04G103600, Glyma.04G103700, Glyma.04G114000, Glyma.04G121800, Glyma.04G124700, Glyma.04G140600, Glyma.04G145700, Glyma.04G175800, Glyma.04G177600, Glyma.04G178500, Glyma.04G196700, Glyma.04G198600,
Glyma.04G202600, Glyma.04G204100, Glyma.04G236100, Glyma.04G237500, Glyma.04G238900, Glyma.04G244100, Glyma.04G249700, Glyma.05G015400, Glyma.05G063900, Glyma.05G074500, Glyma.05G089600, Glyma.05G090500, Glyma.05G098000, Glyma.05G108100, Glyma.05G114200, Glyma.05G132900, Glyma.05G139600, Glyma.05G156500, Glyma.05G172900, Glyma.05G176500, Glyma.05G188900, Glyma.05G197000, Glyma.05G211000, Glyma.05G215800, Glyma.05G216000,
Glyma.05G228000, Glyma.06G004100, Glyma.06G011700, Glyma.06G018500, Glyma.06G030300, Glyma.06G036200, Glyma.06G040200, Glyma.06G061200, Glyma.06G063600, Glyma.06G077000, Glyma.06G101400, Glyma.06G106500, Glyma.06G110800, Glyma.06G113200, Glyma.06G119700, Glyma.06G126100, Glyma.06G128000, Glyma.06G137500, Glyma.06G147200, Glyma.06G150200, Glyma.06G157800, Glyma.06G187500, Glyma.06G205100, Glyma.06G207400, Glyma.06G215900,
Glyma.06G222300, Glyma.06G223000, Glyma.06G224800, Glyma.06G229100, Glyma.06G230600, Glyma.06G231400, Glyma.06G235700, Glyma.06G244900, Glyma.06G246800, Glyma.06G247700, Glyma.06G248000, Glyma.06G250000, Glyma.06G251000, Glyma.06G266000, Glyma.06G276700, Glyma.06G280900, Glyma.06G284000, Glyma.06G285900, Glyma.06G300300, Glyma.06G300700, Glyma.06G307900, Glyma.07G011800, Glyma.07G019100, Glyma.07G023400, Glyma.07G031000,
Glyma.07G031800, Glyma.07G048400, Glyma.07G057600, Glyma.07G067000, Glyma.07G074000, Glyma.07G077800, Glyma.07G077900, Glyma.07G078700, Glyma.07G080400, Glyma.07G101800, Glyma.07G112900, Glyma.07G116800, Glyma.07G119600, Glyma.07G121200, Glyma.07G127000, Glyma.07G129500, Glyma.07G135200, Glyma.07G139600, Glyma.07G139700, Glyma.07G147400, Glyma.07G149600, Glyma.07G158900, Glyma.07G165200, Glyma.07G167600, Glyma.07G170200,
Glyma.07G175900, Glyma.07G191200, Glyma.07G200500, Glyma.07G200700, Glyma.07G210100, Glyma.07G221500, Glyma.07G226600, Glyma.07G227800, Glyma.07G255700, Glyma.07G259100, Glyma.07G266300, Glyma.08G000100, Glyma.08G050100, Glyma.08G068800, Glyma.08G069000, Glyma.08G080400, Glyma.08G094900, Glyma.08G108500, Glyma.08G119200, Glyma.08G121900, Glyma.08G131200, Glyma.08G141900, Glyma.08G143400, Glyma.08G152100, Glyma.08G170500,
Glyma.08G186200, Glyma.08G187800, Glyma.08G206900, Glyma.08G211800, Glyma.08G217800, Glyma.08G223400, Glyma.08G231200, Glyma.08G251900, Glyma.08G262500, Glyma.08G268200, Glyma.08G269000, Glyma.08G275700, Glyma.08G276100, Glyma.08G285600, Glyma.08G292200, Glyma.08G302900, Glyma.08G303500, Glyma.08G308500, Glyma.08G316700, Glyma.08G319000, Glyma.08G328200, Glyma.08G340400, Glyma.09G012800, Glyma.09G014700, Glyma.09G020900,
Glyma.09G032300, Glyma.09G040300, Glyma.09G045700, Glyma.09G050900, Glyma.09G054900, Glyma.09G103200, Glyma.09G112400, Glyma.09G115500, Glyma.09G121900, Glyma.09G125500, Glyma.09G127300, Glyma.09G130400, Glyma.09G131500, Glyma.09G139500, Glyma.09G140100, Glyma.09G164200, Glyma.09G185900, Glyma.09G199500, Glyma.09G199700, Glyma.09G219800, Glyma.09G237800, Glyma.09G244800, Glyma.09G268100, Glyma.09G273400, Glyma.09G281300,
Glyma.10G007600, Glyma.10G011500, Glyma.10G013200, Glyma.10G014100, Glyma.10G014200, Glyma.10G017600, Glyma.10G020900, Glyma.10G029600, Glyma.10G033200, Glyma.10G049000, Glyma.10G050800, Glyma.10G053000, Glyma.10G056200, Glyma.10G064300, Glyma.10G068600, Glyma.10G072400, Glyma.10G092400, Glyma.10G096300, Glyma.10G096400, Glyma.10G096700, Glyma.10G097100, Glyma.10G119200, Glyma.10G121600, Glyma.10G125800, Glyma.10G127900,
Glyma.10G128000, Glyma.10G137000, Glyma.10G142300, Glyma.10G144900, Glyma.10G169300, Glyma.10G176400, Glyma.10G182200, Glyma.10G188100, Glyma.10G188700, Glyma.10G188800, Glyma.10G188900, Glyma.10G197100, Glyma.10G197600, Glyma.10G233700, Glyma.10G236500, Glyma.10G253700, Glyma.10G261200, Glyma.10G265300, Glyma.10G268800, Glyma.10G277900, Glyma.10G283800, Glyma.10G291400, Glyma.11G020200, Glyma.11G040000, Glyma.11G059800,
Glyma.11G091300, Glyma.11G092900, Glyma.11G127800, Glyma.11G138000, Glyma.11G152100, Glyma.11G164600, Glyma.11G176700, Glyma.11G178200, Glyma.11G195900, Glyma.11G207700, Glyma.11G207800, Glyma.12G004100, Glyma.12G008300, Glyma.12G009500, Glyma.12G015500, Glyma.12G052500, Glyma.12G061900, Glyma.12G070400, Glyma.12G075000, Glyma.12G080200, Glyma.12G081000, Glyma.12G088800, Glyma.12G096900, Glyma.12G099800, Glyma.12G101000,
Glyma.12G103700, Glyma.12G115900, Glyma.12G117300, Glyma.12G122100, Glyma.12G124800, Glyma.12G129900, Glyma.12G130100, Glyma.12G132900, Glyma.12G133900, Glyma.12G151600, Glyma.12G151700, Glyma.12G153400, Glyma.12G153500, Glyma.12G157900, Glyma.12G160100, Glyma.12G160700, Glyma.12G169100, Glyma.12G171200, Glyma.12G180200, Glyma.12G202900, Glyma.12G206300, Glyma.12G206400, Glyma.12G218000, Glyma.12G218300, Glyma.13G010800,
Glyma.13G025600, Glyma.13G029800, Glyma.13G035100, Glyma.13G037800, Glyma.13G044800, Glyma.13G048100, Glyma.13G053300, Glyma.13G064000, Glyma.13G069200, Glyma.13G069500, Glyma.13G069700, Glyma.13G075100, Glyma.13G080100, Glyma.13G083900, Glyma.13G102500, Glyma.13G116300, Glyma.13G136700, Glyma.13G138600, Glyma.13G152600, Glyma.13G168800, Glyma.13G181600, Glyma.13G190900, Glyma.13G194600, Glyma.13G194800, Glyma.13G201100,
Glyma.13G211000, Glyma.13G240100, Glyma.13G257200, Glyma.13G261800, Glyma.13G278300, Glyma.13G282900, Glyma.13G293900, Glyma.13G310900, Glyma.13G315400, Glyma.13G337200, Glyma.13G337600, Glyma.13G357900, Glyma.14G010400, Glyma.14G021400, Glyma.14G021800, Glyma.14G024100, Glyma.14G030200, Glyma.14G031000, Glyma.14G035900, Glyma.14G036100, Glyma.14G050500, Glyma.14G061000, Glyma.14G067000, Glyma.14G068700, Glyma.14G095000,
Glyma.14G096800, Glyma.14G099900, Glyma.14G100000, Glyma.14G108700, Glyma.14G118000, Glyma.14G134900, Glyma.14G137100, Glyma.14G149300, Glyma.14G150700, Glyma.14G150800, Glyma.14G159400, Glyma.14G160700, Glyma.14G176700, Glyma.14G183500, Glyma.14G189000, Glyma.14G199300, Glyma.14G200900, Glyma.14G201000, Glyma.14G205700, Glyma.14G211000, Glyma.14G219100, Glyma.15G000500, Glyma.15G003600, Glyma.15G018600, Glyma.15G031600,
Glyma.15G036900, Glyma.15G048500, Glyma.15G055500, Glyma.15G057700, Glyma.15G070600, Glyma.15G079900, Glyma.15G082700, Glyma.15G085300, Glyma.15G101600, Glyma.15G104200, Glyma.15G105100, Glyma.15G107600, Glyma.15G126100, Glyma.15G133600, Glyma.15G152900, Glyma.15G178200, Glyma.15G178300, Glyma.15G205200, Glyma.15G210800, Glyma.15G211900, Glyma.15G231500, Glyma.15G231800, Glyma.15G236400, Glyma.15G240100, Glyma.15G241000,
Glyma.15G251600, Glyma.15G261000, Glyma.15G270100, Glyma.15G273200, Glyma.15G275200, Glyma.16G008500, Glyma.16G016600, Glyma.16G026600, Glyma.16G027000, Glyma.16G037500, Glyma.16G042000, Glyma.16G048300, Glyma.16G048700, Glyma.16G055900, Glyma.16G089000, Glyma.16G100900, Glyma.16G135500, Glyma.16G136200, Glyma.16G149500, Glyma.16G160700, Glyma.16G165400, Glyma.16G173300, Glyma.16G195600, Glyma.16G212700, Glyma.16G221600,
Glyma.17G006900, Glyma.17G040300, Glyma.17G042100, Glyma.17G043000, Glyma.17G074200, Glyma.17G087900, Glyma.17G131700, Glyma.17G162900, Glyma.17G165700, Glyma.17G173500, Glyma.17G181500, Glyma.17G182300, Glyma.17G183200, Glyma.17G189500, Glyma.17G190100, Glyma.17G193600, Glyma.17G197300, Glyma.17G199900, Glyma.17G200500, Glyma.17G224900, Glyma.17G227600, Glyma.17G234800, Glyma.17G248100, Glyma.17G252400, Glyma.17G258700,
Glyma.18G024600, Glyma.18G026900, Glyma.18G041100, Glyma.18G044500, Glyma.18G051400, Glyma.18G052200, Glyma.18G063100, Glyma.18G069500, Glyma.18G071400, Glyma.18G084200, Glyma.18G096400, Glyma.18G099000, Glyma.18G102600, Glyma.18G118300, Glyma.18G123000, Glyma.18G135100, Glyma.18G146800, Glyma.18G153200, Glyma.18G157300, Glyma.18G159600, Glyma.18G160900, Glyma.18G161000, Glyma.18G165900, Glyma.18G169400, Glyma.18G173800,
Glyma.18G174300, Glyma.18G183000, Glyma.18G200500, Glyma.18G208800, Glyma.18G246300, Glyma.18G272500, Glyma.18G277800, Glyma.18G280700, Glyma.18G284900, Glyma.18G285100, Glyma.18G287000, Glyma.18G288000, Glyma.18G289100, Glyma.18G289300, Glyma.18G289500, Glyma.19G021100, Glyma.19G033500, Glyma.19G070200, Glyma.19G085600, Glyma.19G085900, Glyma.19G091800, Glyma.19G095900, Glyma.19G104900, Glyma.19G128300, Glyma.19G129500,
Glyma.19G135400, Glyma.19G158600, Glyma.19G175000, Glyma.19G180900, Glyma.19G181700, Glyma.19G207600, Glyma.19G219100, Glyma.19G229500, Glyma.19G229700, Glyma.19G231400, Glyma.19G240300, Glyma.19G257400, Glyma.19G260100, Glyma.19G260200, Glyma.20G002000, Glyma.20G010400, Glyma.20G012200, Glyma.20G017200, Glyma.20G021300, Glyma.20G029100, Glyma.20G032400, Glyma.20G034400, Glyma.20G036300, Glyma.20G040300, Glyma.20G047300,
Glyma.20G052100, Glyma.20G052500, Glyma.20G067500, Glyma.20G067800, Glyma.20G072700, Glyma.20G077200, Glyma.20G079200, Glyma.20G088400, Glyma.20G091000, Glyma.20G105900, Glyma.20G107000, Glyma.20G110900, Glyma.20G112200, Glyma.20G132300, Glyma.20G171600, Glyma.20G193600, Glyma.20G200700, Glyma.20G202000, Glyma.20G214300, Glyma.20G231200, Glyma.20G246300, Glyma.U002200, Glyma.U004600, Glyma.U016200, Glyma.U022800,
Glyma.U031900, Glyma.U034800, Glyma.U034900

Regulon: Glyma.09G143200 targets
